Folate metabolism in Christensenella massiliensis Marseille P2438
Subsystem of AGORA2 Christensenella massiliensis Marseille P2438, a genome-scale metabolic model of Christensenella massiliensis Marseille P2438, version 2.01. It holds 10 reactions and 6 genes.

1. 4-amino-4-deoxychorismate synthase (ADCS), EC 2.6.1.85
   chorismate + L-glutamine -> 4-amino-4-deoxychorismate + L-glutamate  (cytosol)
   Genes: BN6468_RS12510

2. dihydrofolate synthase (DHFS), EC 6.3.2.12
   ATP + Dihydropteroate + L-glutamate -> ADP + 7,8-Dihydrofolate + H+ + phosphate  (cytosol)
   Genes: BN6468_RS09475 and BN6468_RS09475

3. Folylpolyglutamate Synthetase (10Fthf) (FPGS7), EC 6.3.2.17
   10-Formyltetrahydrofolate + ATP + 4 L-glutamate -> 10-formyltetrahydrofolate-[Glu](5) + ADP + 3 H2O + H+ + phosphate  (cytosol)
   Genes: BN6468_RS09475 and BN6468_RS09475

4. TetrahydrofolateL-glutamate gamma-ligase (ADP-forming) (FPGS_tm), EC 6.3.2.17
   ATP + L-glutamate + 5,6,7,8-Tetrahydrofolate -> ADP + H+ + phosphate + Tetrahydrofolyl-[Glu](2)  (cytosol)
   Genes: BN6468_RS09475 and BN6468_RS09475

5. tetrahydrofolate NADP oxidoreductase, reversed (FOLRrev), EC 1.5.1.3
   Folate + H+ + 2 NADPH -> 2 NADP+ + 5,6,7,8-Tetrahydrofolate  (cytosol)

6. Formate-Tetrahydrofolate Ligase (FTHFL), EC 6.3.2.17
   ATP + Formate + 5,6,7,8-Tetrahydrofolate -> 10-Formyltetrahydrofolate + ADP + phosphate  (cytosol)
   Genes: BN6468_RS09940

7. Methenyltetrahydrofolate Cyclohydrolase (MTHFC), EC 3.5.4.9
   H2O + 5,10-Methenyltetrahydrofolate <-> 10-Formyltetrahydrofolate + H+  (cytosol)
   Genes: BN6468_RS09940 or (BN6468_RS11025 and BN6468_RS11025)

8. 5-Formethyltetrahydrofolate Cyclo-Ligase (FTHFCL), EC 6.3.3.2
   5-formyltetrahydrofolate(2-) + ATP -> ADP + 5,10-Methenyltetrahydrofolate + phosphate  (cytosol)
   Genes: BN6468_RS11610

9. Methylenetetrahydrofolate Dehydrogenase (NADP) (MTHFD), EC 1.5.1.5
   5,10-Methylenetetrahydrofolate + NADP+ <-> 5,10-Methenyltetrahydrofolate + NADPH  (cytosol)
   Genes: BN6468_RS11025 and BN6468_RS11025

10. methylenetetrahydrofolate reductase NADPH2 (METFR), EC 1.5.1.20
   5-Methyltetrahydrofolate + NADP+ <-> 2 H+ + 5,10-Methylenetetrahydrofolate + NADPH  (cytosol)
   Genes: BN6468_RS05485

Genes: BN6468_RS12510, BN6468_RS09475, BN6468_RS11610, BN6468_RS09940, BN6468_RS05485, BN6468_RS11025